L-phenylalanine biosynthesis in Mucilaginibacter paludis DSM 18603

Class: Amino-acid biosynthesis. Proteins placed by automatic annotation (unreviewed entries).

Sub-pathway: phenylpyruvate from prephenate
Step 1 of 1: prephenate dehydratase (EC 4.2.1.51). Genes: Mucpa_0297 (H1YGE1)
  prephenate + H(+) = 3-phenylpyruvate + CO2 + H2O [RHEA:21648]
